Lactobacillus amylotrophicus DSM 20534 (Tjmoutinho/Lactobacillus): Starch and sucrose metabolism
Organism: Amylolactobacillus amylotrophicus DSM 20534
5 reactions and 5 genes.
The model file names no subsystems; reactions are grouped by the subsystem or pathway that their identifiers have in BiGG, VMH, KEGG or MetaCyc, so a group may be only a fragment of its pathway.

reaction | equation | compartment | EC | gene rule | PMID
maltose glucohydrolase | H2O + Maltose → 2 D-Glucose | cytosol | 3.2.1.20 | 1423722_._3_._peg_._1254 or 1423722_._3_._peg_._936 | -
alpha,alpha-Trehalose:orthophosphate beta-D-glucosyltransferase | Phosphate + TRHL ⇌ D-Glucose + beta-D-Glucose 1-phosphate | cytosol | 2.4.1.64 | 1423722_._3_._peg_._1253 | -
Maltose:phosphate 1-beta-D-glucosyltransferase | Phosphate + Maltose ⇌ D-Glucose + beta-D-Glucose 1-phosphate | cytosol | 2.4.1.8 | 1423722_._3_._peg_._1253 | -
beta-D-Glucose 1-phosphate 1,6-phosphomutase | beta-D-Glucose 1-phosphate ⇌ beta-D-Glucose 6-phosphate | cytosol | 5.4.2.6 | 1423722_._3_._peg_._1251 or 1423722_._3_._peg_._1251 | -
3-phospho-D-glyceroyl-phosphate:alpha-D-glucose-1-phosphate 6-phosphotransferase | H+ + Glucose-1-phosphate + 1,3-Bisphospho-D-glycerate ⇌ 3-Phosphoglycerate + alpha-D-glucose-1,6-biphosphate | cytosol | 2.7.1.106 | 1423722_._3_._peg_._262 | -

Genes: 1423722_._3_._peg_._1254, 1423722_._3_._peg_._936, 1423722_._3_._peg_._1253, 1423722_._3_._peg_._262, 1423722_._3_._peg_._1251